Ribosome 50S subunit in Alkalibacter rhizosphaerae ES005

Genome GCF_017352215.1 (Clostridia); 33 of 33 orthologous groups present.

- RplA, Ribosomal protein L1 (COG0081): J0B03_RS06540 (WP_207298843.1, 229 aa)
- RplB, Ribosomal protein L2 (COG0090): J0B03_RS06470 (WP_207298831.1, 276 aa)
- RplC, Ribosomal protein L3 (COG0087): J0B03_RS06485 (WP_207298834.1, 209 aa)
- RplD, Ribosomal protein L4 (COG0088): J0B03_RS06480 (WP_207298833.1, 207 aa)
- RplE, Ribosomal protein L5 (COG0094): J0B03_RS06425 (WP_207298823.1, 179 aa)
- RplF, Ribosomal protein L6P/L9E (COG0097): J0B03_RS06410 (WP_207298820.1, 178 aa)
- RplI, Ribosomal protein L9 (COG0359): J0B03_RS06895 (WP_207298905.1, 148 aa)
- RplJ, Ribosomal protein L10 (COG0244): J0B03_RS06535 (WP_207298842.1, 175 aa)
- RplK, Ribosomal protein L11 (COG0080): J0B03_RS06545 (WP_207298844.1, 141 aa)
- RplL, Ribosomal protein L7/L12 (COG0222): J0B03_RS06530 (WP_207298841.1, 126 aa)
- RplM, Ribosomal protein L13 (COG0102): J0B03_RS06310 (WP_207298801.1, 147 aa)
- RplN, Ribosomal protein L14 (COG0093): J0B03_RS06435 (WP_207298824.1, 122 aa)
- RplO, Ribosomal protein L15 (COG0200): J0B03_RS06390 (WP_207298816.1, 147 aa)
- RplP, Ribosomal protein L16/L10AE (COG0197): J0B03_RS06450 (WP_207298827.1, 144 aa)
- RplQ, Ribosomal protein L17 (COG0203): J0B03_RS06335 (WP_207298806.1, 113 aa)
- RplR, Ribosomal protein L18 (COG0256): J0B03_RS06405 (WP_207298819.1, 122 aa)
- RplS, Ribosomal protein L19 (COG0335): J0B03_RS01095 (WP_207300059.1, 113 aa)
- RplT, Ribosomal protein L20 (COG0292): J0B03_RS11020 (WP_207299648.1, 118 aa)
- RplU, Ribosomal protein L21 (COG0261): J0B03_RS10420 (WP_207299539.1, 107 aa)
- RplV, Ribosomal protein L22 (COG0091): J0B03_RS06460 (WP_207298829.1, 111 aa)
- RplW, Ribosomal protein L23 (COG0089): J0B03_RS06475 (WP_207298832.1, 96 aa)
- RplX, Ribosomal protein L24 (COG0198): J0B03_RS06430 (WP_207301004.1, 104 aa)
- RplY, Ribosomal protein L25 (general stress protein Ctc) (COG1825): J0B03_RS09945 (WP_207299453.1, 205 aa)
- RpmA, Ribosomal protein L27 (COG0211): J0B03_RS10430 (WP_207299541.1, 95 aa)
- RpmB, Ribosomal protein L28 (COG0227): J0B03_RS01210 (WP_207300080.1, 63 aa)
- RpmC, Ribosomal protein L29 (COG0255): J0B03_RS06445 (WP_207298826.1, 67 aa)
- RpmD, Ribosomal protein L30/L7E (COG1841): J0B03_RS06395 (WP_207298817.1, 59 aa)
- RpmE, Ribosomal protein L31 (COG0254): J0B03_RS06860 (WP_207298898.1, 71 aa)
- RpmF, Ribosomal protein L32 (COG0333): J0B03_RS01160 (WP_207300072.1, 59 aa)
- RpmG, Ribosomal protein L33 (COG0267): J0B03_RS06560 (WP_207298847.1, 49 aa)
- RpmH, Ribosomal protein L34 (COG0230): J0B03_RS06985 (WP_207298922.1, 44 aa)
- RpmI, Ribosomal protein L35 (COG0291): J0B03_RS11015 (WP_207299647.1, 64 aa)
- RpmJ, Ribosomal protein L36 (COG0257): J0B03_RS06360 (WP_025434559.1, 37 aa)
